CTP biosynthesis via de novo pathway in Desulfoprunum benzoelyticum

Class: Pyrimidine metabolism. Proteins placed by automatic annotation (unreviewed entries).

Sub-pathway: UDP from UMP (UMPK route)
Step 1 of 1: UMP kinase (EC 2.7.4.22). Genes: pyrH (HNQ81_002079, A0A840UY15)
  UMP + ATP = UDP + ADP [RHEA:24400]

Sub-pathway: CTP from UDP
Step 2 of 2: CTP synthase (glutamine hydrolyzing) (EC 6.3.4.2). Genes: pyrG (HNQ81_001192, A0A840URN1)
  UTP + L-glutamine + ATP + H2O = CTP + L-glutamate + ADP + phosphate + 2 H(+) [RHEA:26426]
  UTP + NH4(+) + ATP = CTP + ADP + phosphate + 2 H(+) [RHEA:16597]
  L-glutamine + H2O = L-glutamate + NH4(+) [RHEA:15889]
